Transport in Geobacter lovleyi SZ
Subsystem of EMBL GEMs Geobacter lovleyi SZ, a genome-scale metabolic model of Geobacter lovleyi SZ. It holds 37 reactions and 22 genes.
The model file names no subsystems; reactions are grouped by the subsystem or pathway that their identifiers have in BiGG, VMH, KEGG or MetaCyc, so a group may be only a fragment of its pathway.

1. 2 Phosphoglycolate transport inout via proton symport (2PGLYCt6)
   H+ [extracellular space] + 2-Phosphoglycolate [extracellular space] <=> 2-Phosphoglycolate [cytosol] + H+ [cytosol]

2. Adenosine transport in via proton symport (ADNt2)
   Adenosine [extracellular space] + H+ [extracellular space] => Adenosine [cytosol] + H+ [cytosol]
   Genes: WP_012470432.1

3. Calcium efflux  via ABC system (CA2abc1), EC 3.6.3, 3.6.3.8
   ATP [cytosol] + Calcium [cytosol] + H2O [cytosol] => ADP [cytosol] + H+ [cytosol] + Phosphate [cytosol] + Calcium [extracellular space]
   Genes: WP_012469869.1

4. Cadminum transport out via antiport (CD2t4)
   Cadmium [cytosol] + H+ [extracellular space] + Potassium [extracellular space] => H+ [cytosol] + Potassium [cytosol] + Cadmium [extracellular space]

5. Cobalt transport via ABC system (COabc)
   ATP [cytosol] + H2O [cytosol] + Co2+ [extracellular space] => ADP [cytosol] + Co2+ [cytosol] + H+ [cytosol] + Phosphate [cytosol]
   Genes: WP_012471675.1 and WP_012471676.1 and WP_012471677.1

6. L cystine transport via ABC system (CYSTabc)
   ATP [cytosol] + H2O [cytosol] + L-Cystathionine [extracellular space] => ADP [cytosol] + L-Cystathionine [cytosol] + H+ [cytosol] + Phosphate [cytosol]

7. Cytidine transport in via proton symport (CYTDt2)
   Cytidine [extracellular space] + H+ [extracellular space] => Cytidine [cytosol] + H+ [cytosol]
   Genes: WP_012470432.1

8. Diacetyl transport out via proton antiport (DACTt3)
   H+ [extracellular space] + Diacetyl [cytosol] => H+ [cytosol] + Diacetyl [extracellular space]

9. Dodecanoate transport via proton symport (DDCAt2pp)
   Dodecanoate (n-C12:0) [periplasm] + H+ [periplasm] => Dodecanoate (n-C12:0) [cytosol] + H+ [cytosol]

10. Iron (II) transport via ABC system (FE2abc)
   ATP [cytosol] + H2O [cytosol] + Fe2+ [extracellular space] => ADP [cytosol] + Fe2+ [cytosol] + H+ [cytosol] + Phosphate [cytosol]
   Genes: WP_012469083.1 or WP_012469841.1 or (WP_012469841.1 and WP_012469842.1)

11. Ferric iron uptake, plasma membrane (FE3t)
   Fe3+ [extracellular space] => Fe3+ [cytosol]
   Genes: WP_012469336.1

12. Formate transport in via proton symport (FORt2)
   Formate [extracellular space] + H+ [extracellular space] => Formate [cytosol] + H+ [cytosol]
   Genes: WP_012469961.1

13. D-fructose transport via PEP:Pyr PTS (FRUpts)
   Phosphoenolpyruvate [cytosol] + D-Fructose [extracellular space] => D-Fructose 1-phosphate [cytosol] + Pyruvate [cytosol]
   Genes: WP_012470605.1 or (WP_012469812.1 and WP_012470215.1 and WP_012470605.1)

14. D galactose transport in via proton symport (GALt2)
   D-Galactose [extracellular space] + H+ [extracellular space] => D-Galactose [cytosol] + H+ [cytosol]

15. Galactitol transport via PEP:Pyr PTS (GALTpts)
   Phosphoenolpyruvate [cytosol] + Galactitol [extracellular space] => Galactitol 1-phosphate [cytosol] + Pyruvate [cytosol]

16. L-glutamate transport via ABC system (GLUabc), EC 3.6.3.21
   ATP [cytosol] + H2O [cytosol] + L-Glutamate [extracellular space] => ADP [cytosol] + L-Glutamate [cytosol] + H+ [cytosol] + Phosphate [cytosol]
   Genes: WP_012468795.1 and WP_012470077.1

17. Ydroxyphenylacetate transport in via proton symporter (HPACt2r)
   H+ [extracellular space] + 4-Hydroxyphenylacetate [extracellular space] <=> H+ [cytosol] + 4-Hydroxyphenylacetate [cytosol]

18. Potassium transport via uniport (facilitated diffusion) (Kt1)
   Potassium [extracellular space] => Potassium [cytosol]
   Genes: WP_012468537.1

19. L lysine transport out via proton antiport reversible (LYSt3r)
   L-Lysine [cytosol] + H+ [extracellular space] => H+ [cytosol] + L-Lysine [extracellular space]
   Genes: WP_012469002.1

20. Malate transport via diffusion (periplasm to cytosol) (MALtpp)
   H+ [periplasm] + L-Malate [periplasm] <=> H+ [cytosol] + L-Malate [cytosol]

21. Manganese transport in via proton symport (MNt2)
   H+ [extracellular space] + Mn2+ [extracellular space] => H+ [cytosol] + Mn2+ [cytosol]
   Genes: WP_012469641.1

22. Sodium proton antiporter (H:NA is 2) (NAt3_2)
   Sodium [cytosol] + 2 H+ [extracellular space] => 2 H+ [cytosol] + Sodium [extracellular space]
   Genes: WP_012468921.1

23. Nickel transport via ABC system (NIabc), EC 3.6.3.24
   ATP [cytosol] + H2O [cytosol] + Nickel [extracellular space] => ADP [cytosol] + H+ [cytosol] + Nickel [cytosol] + Phosphate [cytosol]

24. Nitrite transport out via proton antiport (NO2t3)
   Nitrite [cytosol] + H+ [extracellular space] => H+ [cytosol] + Nitrite [extracellular space]

25. O-antigen unit (O5) translocase (OAO5t3pp)
   H+ [periplasm] + Undecaprenyl diphosphate galactose-rhamnose-mannose-abequose-acetyl [cytosol] => H+ [cytosol] + Undecaprenyl diphosphate galactose-rhamnose-mannose-abequose-acetyl [periplasm]

26. O-antigen unit (O5) translocase (OAO5t3ex)
   Undecaprenyl diphosphate galactose-rhamnose-mannose-abequose-acetyl [periplasm] => Undecaprenyl diphosphate galactose-rhamnose-mannose-abequose-acetyl [extracellular space]

27. Octadecenoate transport via proton symport (OCDCEAt2pp)
   H+ [periplasm] + Octadecenoate (n-C18:1) [periplasm] => H+ [cytosol] + Octadecenoate (n-C18:1) [cytosol]

28. PACt2r
   H+ [extracellular space] + Phenylacetic acid [extracellular space] <=> H+ [cytosol] + Phenylacetic acid [cytosol]

29. Pdima translocase (PDIMAT)
   Phthiocerol dimycocerosate A (Mtb) [cytosol] => Phthiocerol dimycocerosate A (Mtb) [extracellular space]

30. Phosphate transport via ABC system (PIabc), EC 3.6.3.27
   ATP [cytosol] + H2O [cytosol] + Phosphate [extracellular space] => ADP [cytosol] + H+ [cytosol] + 2 Phosphate [cytosol]
   Genes: WP_012468703.1

31. Sulfur diffusion (St)
   Sulfur [extracellular space] <=> Sulfur [cytosol]
   Genes: none (spontaneous)

32. Thymidine transport in via proton symport (THMDt2)
   H+ [extracellular space] + Thymidine [extracellular space] => H+ [cytosol] + Thymidine [cytosol]
   Genes: WP_012470432.1

33. Thymine transport inout via proton symport (THMt6)
   H+ [extracellular space] + Thymine [extracellular space] <=> H+ [cytosol] + Thymine [cytosol]

34. Tetradecanoate transport via proton symport (TTDCAt2pp)
   H+ [periplasm] + Tetradecanoate (n-C14:0) [periplasm] => H+ [cytosol] + Tetradecanoate (n-C14:0) [cytosol]

35. Uracil transport in via proton symport (URAt2)
   H+ [extracellular space] + Uracil [extracellular space] => H+ [cytosol] + Uracil [cytosol]
   Genes: WP_012469150.1

36. Urate permease (URATEt_1)
   H+ [extracellular space] + Urate [extracellular space] <=> H+ [cytosol] + Urate [cytosol]

37. Xanthine transport in via proton symport (XANt2)
   H+ [extracellular space] + Xanthine [extracellular space] => H+ [cytosol] + Xanthine [cytosol]
   Genes: WP_012470689.1

Genes: WP_012470432.1, WP_012469869.1, WP_012471675.1, WP_012471676.1, WP_012471677.1, WP_012469083.1, WP_012469841.1, WP_012469842.1, WP_012469336.1, WP_012469961.1, WP_012470605.1, WP_012469812.1, WP_012470215.1, WP_012468795.1, WP_012470077.1, WP_012468537.1, WP_012469002.1, WP_012469641.1, WP_012468921.1, WP_012468703.1, WP_012469150.1, WP_012470689.1